Organism: Variovorax paradoxus. Proteins placed by automatic annotation (unreviewed entries).

Sub-pathway: IMP from 5-formamido-1-(5-phospho-D-ribosyl)imidazole-4-carboxamide
Step 1 of 1: IMP cyclohydrolase (EC 3.5.4.10); phosphoribosylaminoimidazolecarboxamide formyltransferase (EC 2.1.2.3). Genes: purH (VPARA_15760, A0A0H2ML40)
  IMP + H2O = 5-formamido-1-(5-phospho-D-ribosyl)imidazole-4-carboxamide [RHEA:18445]
  (6R)-10-formyltetrahydrofolate + 5-amino-1-(5-phospho-beta-D-ribosyl)imidazole-4-carboxamide = 5-formamido-1-(5-phospho-D-ribosyl)imidazole-4-carboxamide + (6S)-5,6,7,8-tetrahydrofolate [RHEA:22192]

Sub-pathway: N(1)-(5-phospho-D-ribosyl)glycinamide from 5-phospho-alpha-D-ribose 1-diphosphate
Step 1 of 2: amidophosphoribosyltransferase (EC 2.4.2.14). Genes: purF (VPARA_04440, A0A0H2MCF3)
  5-phospho-beta-D-ribosylamine + L-glutamate + diphosphate = 5-phospho-alpha-D-ribose 1-diphosphate + L-glutamine + H2O [RHEA:14905]
Step 2 of 2: phosphoribosylamine--glycine ligase (EC 6.3.4.13). Genes: purD (VPARA_35220, A0A0H2M326)
  5-phospho-beta-D-ribosylamine + glycine + ATP = N(1)-(5-phospho-beta-D-ribosyl)glycinamide + ADP + phosphate + H(+) [RHEA:17453]

Sub-pathway: N(2)-formyl-N(1)-(5-phospho-D-ribosyl)glycinamide from N(1)-(5-phospho-D-ribosyl)glycinamide (10-formyl THF route)
Step 1 of 1: phosphoribosylglycinamide formyltransferase 1 (EC 2.1.2.2). Genes: purN (VPARA_20210, A0A0H2M346)
  N(1)-(5-phospho-beta-D-ribosyl)glycinamide + (6R)-10-formyltetrahydrofolate = N(2)-formyl-N(1)-(5-phospho-beta-D-ribosyl)glycinamide + (6S)-5,6,7,8-tetrahydrofolate + H(+) [RHEA:15053]

Sub-pathway: N(2)-formyl-N(1)-(5-phospho-D-ribosyl)glycinamide from N(1)-(5-phospho-D-ribosyl)glycinamide (formate route)
Step 1 of 1: phosphoribosylglycinamide formyltransferase 2 (EC 6.3.1.21). Genes: purT (VPARA_54560, A0A0H2LTF3)
  N(1)-(5-phospho-beta-D-ribosyl)glycinamide + formate + ATP = N(2)-formyl-N(1)-(5-phospho-beta-D-ribosyl)glycinamide + ADP + phosphate + H(+) [RHEA:24829]

Sub-pathway: 5-amino-1-(5-phospho-D-ribosyl)imidazole from N(2)-formyl-N(1)-(5-phospho-D-ribosyl)glycinamide
Step 1 of 2: phosphoribosylformylglycinamidine synthase (EC 6.3.5.3). Genes: purL1 (VPARA_08860, A0A0H2MM69)
  N(2)-formyl-N(1)-(5-phospho-beta-D-ribosyl)glycinamide + L-glutamine + ATP + H2O = 2-formamido-N(1)-(5-O-phospho-beta-D-ribosyl)acetamidine + L-glutamate + ADP + phosphate + H(+) [RHEA:17129]
Step 2 of 2: phosphoribosylformylglycinamidine cyclo-ligase (EC 6.3.3.1). Genes: purM (VPARA_32460, A0A0H2MFB1)
  2-formamido-N(1)-(5-O-phospho-beta-D-ribosyl)acetamidine + ATP = 5-amino-1-(5-phospho-beta-D-ribosyl)imidazole + ADP + phosphate + H(+) [RHEA:23032]

Sub-pathway: 5-amino-1-(5-phospho-D-ribosyl)imidazole-4-carboxylate from 5-amino-1-(5-phospho-D-ribosyl)imidazole (N5-CAIR route)
Step 1 of 2: 5-(carboxyamino)imidazole ribonucleotide synthase (EC 6.3.4.18). Genes: purK (VPARA_42360, A0A0H2LWL5)
  5-amino-1-(5-phospho-beta-D-ribosyl)imidazole + hydrogencarbonate + ATP = 5-carboxyamino-1-(5-phospho-D-ribosyl)imidazole + ADP + phosphate + 2 H(+) [RHEA:19317]
Step 2 of 2: 5-(carboxyamino)imidazole ribonucleotide mutase (EC 5.4.99.18). Genes: purE (VPARA_42370, A0A0H2MCA7)
  5-carboxyamino-1-(5-phospho-D-ribosyl)imidazole + H(+) = 5-amino-1-(5-phospho-D-ribosyl)imidazole-4-carboxylate [RHEA:13193]

Sub-pathway: 5-amino-1-(5-phospho-D-ribosyl)imidazole-4-carboxamide from 5-amino-1-(5-phospho-D-ribosyl)imidazole-4-carboxylate
Step 1 of 2: phosphoribosylaminoimidazolesuccinocarboxamide synthase (EC 6.3.2.6). Genes: purC (VPARA_42400, A0A0H2LWI6)
  5-amino-1-(5-phospho-D-ribosyl)imidazole-4-carboxylate + L-aspartate + ATP = (2S)-2-[5-amino-1-(5-phospho-beta-D-ribosyl)imidazole-4-carboxamido]succinate + ADP + phosphate + 2 H(+) [RHEA:22628]
Step 2 of 2: adenylosuccinate lyase (EC 4.3.2.2). Genes: purB2 (VPARA_43110, A0A0H2LWT7)
  (2S)-2-[5-amino-1-(5-phospho-beta-D-ribosyl)imidazole-4-carboxamido]succinate = 5-amino-1-(5-phospho-beta-D-ribosyl)imidazole-4-carboxamide + fumarate [RHEA:23920]
  N(6)-(1,2-dicarboxyethyl)-AMP = fumarate + AMP [RHEA:16853]

Sub-pathway: formate from 10-formyl-5,6,7,8-tetrahydrofolate
Step 1 of 1: formyltetrahydrofolate deformylase (EC 3.5.1.10). Genes: purU (VPARA_51580, A0A0H2LTU4)
  (6R)-10-formyltetrahydrofolate + H2O = (6S)-5,6,7,8-tetrahydrofolate + formate + H(+) [RHEA:19833]

Not placed at a step:
Other members. Genes: purB1 (VPARA_27730, A0A0H2M5N8)

Pathway: IMP biosynthesis via de novo pathway (purine metabolism) in Variovorax paradoxus.
